MapMan bin: RNA processing > organelle machinery > ribonuclease activities > endoribonuclease (RNC3/4)
Species: Brachypodium distachyon
Database: MapMan bin assignment (PLAZA 5.0)
Identifier: 16.11.1.8
Parent bin: RNA processing > organelle machinery > ribonuclease activities

Genes assigned to this bin (1):
- LOC100826428 (mini-ribonuclease 3)
